# Naphthalene degradation - Streptomyces cyanogenus
KEGG pathway scyg00626
Organism: Streptomyces cyanogenus (Prokaryotes > Bacteria > Actinomycetota > Streptomyces)
Genes are placed on KEGG's reference pathway by orthology. The organism may not use every step.
Class: Metabolism > Xenobiotics biodegradation and metabolism

[Reactions]
* 1-Hydroxymethylnaphthalene => 1-Naphthaldehyde. 1-Hydroxymethylnaphthalene + NAD+ <=> 1-Naphthaldehyde + NADH + H+ (R06917, EC 1.1.1.1). Catalysed by S-(hydroxymethyl)glutathione dehydrogenase / alcohol dehydrogenase: S1361_09430, S1361_12735; acetaldehyde dehydrogenase / alcohol dehydrogenase: adhE1 (S1361_31835); alcohol dehydrogenase, propanol-preferring: S1361_15005, S1361_31895.
* (2-Naphthyl)methanol => 2-Naphthaldehyde. (2-Naphthyl)methanol + NAD+ <=> 2-Naphthaldehyde + NADH + H+ (R06927, EC 1.1.1.1). Catalysed by S-(hydroxymethyl)glutathione dehydrogenase / alcohol dehydrogenase: S1361_09430, S1361_12735; acetaldehyde dehydrogenase / alcohol dehydrogenase: adhE1; alcohol dehydrogenase, propanol-preferring: S1361_15005, S1361_31895.
